UMP biosynthesis via salvage pathway in Polycladomyces abyssicola

Class: Pyrimidine metabolism. Proteins placed by automatic annotation (unreviewed entries).

Sub-pathway: UMP from uracil
Step 1 of 1: uracil phosphoribosyltransferase (EC 2.4.2.9). Genes: upp (JIR001_30510, A0A8D5ZQF3)
  UMP + diphosphate = 5-phospho-alpha-D-ribose 1-diphosphate + uracil [RHEA:13017]

Sub-pathway: UMP from uridine
Step 1 of 1: uridine/cytidine kinase (EC 2.7.1.48). Genes: udk (JIR001_04470, A0A8D5UE52)
  cytidine + ATP = CMP + ADP + H(+) [RHEA:24674]
  uridine + ATP = UMP + ADP + H(+) [RHEA:16825]
